Glycosylphosphatidylinositol-anchor biosynthesis in Capsicum annuum

Class: Glycolipid biosynthesis. Proteins placed by automatic annotation (unreviewed entries).

Other members. Genes: T459_24809 (A0A1U8EDJ0), T459_23409 (A0A1U8EFT5), T459_05464 (A0A1U8FP62), T459_06891 (A0A1U8FQJ2), T459_06036 (A0A1U8FUZ7), T459_00368 (A0A1U8G8U4), T459_15419 (A0A1U8GLL8), T459_01671 (A0A1U8H5G7), T459_34925 (A0A2G2XUP7), T459_33565 (A0A2G2XYL4), T459_29328 (A0A2G2Y554), T459_30317 (A0A2G2Y837), T459_28526 (A0A2G2YH56), T459_14358 (A0A2G2ZH86), T459_12283 (A0A2G2ZPC4), T459_09278 (A0A2G2ZYW8), T459_10613 (A0A2G3A2P9), T459_04133 (A0A2G3A499), T459_06127 (A0A2G3A9X3), T459_06126 (A0A2G3AA06), T459_00917 (A0A2G3AFM4), T459_00916 (A0A2G3AFM7), T459_00915 (A0A2G3AFR8)
